L-tryptophan biosynthesis in Salipiger mucosus DSM 16094

Class: Amino-acid biosynthesis. Proteins placed by automatic annotation (unreviewed entries).

Sub-pathway: L-tryptophan from chorismate
Step 1 of 5: anthranilate synthase (EC 4.1.3.27). Genes: trpE (Salmuc_03534, S9RJX6)
  chorismate + L-glutamine = anthranilate + pyruvate + L-glutamate + H(+) [RHEA:21732]
Step 2 of 5: anthranilate phosphoribosyltransferase (EC 2.4.2.18). Genes: trpD (Salmuc_04474, S9QE05)
  N-(5-phospho-beta-D-ribosyl)anthranilate + diphosphate = 5-phospho-alpha-D-ribose 1-diphosphate + anthranilate [RHEA:11768]
Step 3 of 5: phosphoribosylanthranilate isomerase (EC 5.3.1.24). Genes: trpF (Salmuc_05636, S9S0D7)
  N-(5-phospho-beta-D-ribosyl)anthranilate = 1-(2-carboxyphenylamino)-1-deoxy-D-ribulose 5-phosphate [RHEA:21540]
Step 4 of 5: indole-3-glycerol-phosphate synthase (EC 4.1.1.48). Genes: trpC (Salmuc_04472, S9RJ53)
  1-(2-carboxyphenylamino)-1-deoxy-D-ribulose 5-phosphate + H(+) = (1S,2R)-1-C-(indol-3-yl)glycerol 3-phosphate + CO2 + H2O [RHEA:23476]
Step 5 of 5: tryptophan synthase (EC 4.2.1.20). Genes: trpB (Salmuc_01258, S9Q8C3), trpA (Salmuc_04288, S9QBC8)
  (1S,2R)-1-C-(indol-3-yl)glycerol 3-phosphate + L-serine = D-glyceraldehyde 3-phosphate + L-tryptophan + H2O [RHEA:10532]
